Phenylalanine biosynthesis I

Organism: Oryza australiensis
Source: Plant Reactome R-OAU-1119389; GO: obsolete L-phenylalanine biosynthetic process from chorismate via phenylpyruvate (GO:0033585)

Inferred computationally, by protein orthology, from the curated rice pathway; names of forms and residue numbers follow that pathway's proteins.

Parent pathway: Amino acid biosynthesis

Steps in order:

Step 1. chorismate mutase
Equation: CRSM [plastid stroma] -> prephenate [cytosol]
Enzyme or catalyst: chorismate mutase [cytosol], chorismate mutase activity (EC 5.4.99.5)
Where:
  CRSM = chorismic acid
  prephenate = prephenic acid
  chorismate mutase = any of Homologues of chorismate mutase (LOC_OS02G08410.1), Homologues of chorismate mutase (LOC_OS01G55870.1)
  Homologues of chorismate mutase (LOC_OS02G08410.1) = any of AuLcomp60181_c0_seq1, AuLcomp60195_c0_seq1
  Homologues of chorismate mutase (LOC_OS01G55870.1) = any of AuLcomp24399_c0_seq1, AuLcomp24388_c0_seq1
Leads to: step 2

Step 2. prephenate dehydratase
Equation: prephenate -> phenylpyruvate + H2O + CO2
Compartment: cytosol
Enzyme or catalyst: Homologues of prephenate dehydratase domain containing protein (LOC_OS09G39260.1), prephenate dehydratase activity (EC 4.2.1.51)
Where:
  phenylpyruvate = keto-phenylpyruvic acid
  Homologues of prephenate dehydratase domain containing protein (LOC_OS09G39260.1) = any of AuLcomp6180_c0_seq1, AuLcomp107465_c0_seq1, AuLcomp6183_c0_seq1, AuLcomp107357_c0_seq1
Leads to: step 3

Step 3. aromatic amino acid transferase
Equation: phenylpyruvate + L-Glu -> L-Phe + 2OG
Compartment: cytosol
Enzyme or catalyst: Homologues of aminotransferase / tyrosine transaminase, aromatic-amino-acid:2-oxoglutarate transaminase activity (EC 2.6.1.57)
Where:
  L-Glu = L-glutamate(1-)
  L-Phe = L-phenylalanine zwitterion
  2OG = 2-oxoglutarate(2-)
  Homologues of aminotransferase / tyrosine transaminase = any of AuLcomp14975_c0_seq1, AuLcomp90909_c0_seq1, AuLcomp90859_c0_seq1, AuLcomp90859_c0_seq3, AuLcomp90909_c0_seq2, AuLcomp15778_c0_seq1, AuLcomp15779_c0_seq1, AuLcomp5591_c0_seq1, AuLcomp90909_c0_seq3, AuLcomp5590_c0_seq1, AuLcomp90859_c0_seq2, AuLcomp14969_c0_seq1
Leads on, in another pathway, to: Conversion of cytosolic phenylpyruvate into phenylacetaldehyde (in Phenylalanine degradation III); Phenylalanine ammonia-lyase (in Phenylpropanoid biosynthesis, initial reactions)

Genes (20): AuLcomp107357_c0_seq1, AuLcomp107465_c0_seq1, AuLcomp14969_c0_seq1, AuLcomp14975_c0_seq1, AuLcomp15778_c0_seq1, AuLcomp15779_c0_seq1, AuLcomp24388_c0_seq1, AuLcomp24399_c0_seq1, AuLcomp5590_c0_seq1, AuLcomp5591_c0_seq1, AuLcomp60181_c0_seq1, AuLcomp60195_c0_seq1, AuLcomp6180_c0_seq1, AuLcomp6183_c0_seq1, AuLcomp90859_c0_seq1, AuLcomp90859_c0_seq2, AuLcomp90859_c0_seq3, AuLcomp90909_c0_seq1, AuLcomp90909_c0_seq2, AuLcomp90909_c0_seq3